Pathway: Toluene degradation - Marinobacterium iners
KEGG pathway mgeo00623
Organism: Marinobacterium iners (Prokaryotes > Bacteria > other Gammaproteobacteria > Marinobacterium)
Projected from a reference pathway through KEGG orthologs, so not all of it need apply to this organism.
Class: Metabolism > Xenobiotics biodegradation and metabolism

## Toluene degradation, toluene => benzoate (module M00538, partly present)
Step 1: Toluene => Benzyl alcohol. Benzyl alcohol + 2 Oxidized ferredoxin + H2O <=> Toluene + Oxygen + 2 Reduced ferredoxin + 2 H+ (R02550, EC 1.14.15.26, 1.14.13.-). Catalysed by toluene monooxygenase electron transfer component: CFI10_14575, CFI10_17775.
Step 2: Benzyl alcohol => Benzaldehyde. Benzyl alcohol + NAD+ <=> Benzaldehyde + NADH + H+ (R01763, EC 1.1.1.90). Catalysed by aryl-alcohol dehydrogenase: CFI10_02365.
Step 3: Benzaldehyde => Benzoate. Benzaldehyde + NAD+ + H2O <=> Benzoate + NADH + H+ (R01419, EC 1.2.1.28). Catalysed by benzaldehyde dehydrogenase (NAD): CFI10_04860, CFI10_10000.

## Further reactions
Toluene => o-Cresol. Toluene + Oxygen + NADH + H+ <=> o-Cresol + NAD+ + H2O (R03560, EC 1.14.13.243). Catalysed by phenol/toluene 2-monooxygenase (NADH) P3/A3: CFI10_13970; phenol/toluene 2-monooxygenase (NADH) P1/A1: CFI10_13980; phenol/toluene 2-monooxygenase (NADH) P2/A2: CFI10_13975; phenol/toluene 2-monooxygenase (NADH) P4/A4: CFI10_13965; phenol/toluene 2-monooxygenase (NADH) P5/A5: CFI10_13960; phenol/toluene 2-monooxygenase (NADH) P0/A0: CFI10_13985.
o-Cresol => 2,3-Dihydroxytoluene. o-Cresol + Oxygen + NADH + H+ <=> 2,3-Dihydroxytoluene + NAD+ + H2O (R03608, EC 1.14.13.243). Catalysed by phenol/toluene 2-monooxygenase (NADH) P3/A3: CFI10_13970; phenol/toluene 2-monooxygenase (NADH) P1/A1: CFI10_13980; phenol/toluene 2-monooxygenase (NADH) P2/A2: CFI10_13975; phenol/toluene 2-monooxygenase (NADH) P4/A4: CFI10_13965; phenol/toluene 2-monooxygenase (NADH) P5/A5: CFI10_13960; phenol/toluene 2-monooxygenase (NADH) P0/A0: CFI10_13985.
Toluene => 3-Cresol. Toluene + Oxygen + NADPH + H+ <=> 3-Cresol + NADP+ + H2O (R03562, EC 1.14.13.-). Catalysed by toluene monooxygenase electron transfer component: CFI10_14575, CFI10_17775.
3-Cresol => 2,3-Dihydroxytoluene. 3-Cresol + Oxygen + NADPH + H+ <=> 2,3-Dihydroxytoluene + NADP+ + H2O (R03566, EC 1.14.13.7). Catalysed by phenol 2-monooxygenase (NADPH): CFI10_06160, CFI10_14990.
3-Hydroxybenzaldehyde => 3-Hydroxybenzoate. 3-Hydroxybenzaldehyde + NAD+ + H2O <=> 3-Hydroxybenzoate + NADH + H+ (R07667, EC 1.2.1.28). Catalysed by benzaldehyde dehydrogenase (NAD): CFI10_04860, CFI10_10000.
Toluene => 4-Cresol. Toluene + NADH + H+ + Oxygen <=> 4-Cresol + NAD+ + H2O (R05666, EC 1.14.13.236). Catalysed by toluene monooxygenase electron transfer component: CFI10_14575, CFI10_17775.
4-Hydroxybenzaldehyde => 4-Hydroxybenzoate. 4-Hydroxybenzaldehyde + NAD+ + H2O <=> 4-Hydroxybenzoate + NADH + H+ (R01293, EC 1.2.1.28). Catalysed by benzaldehyde dehydrogenase (NAD): CFI10_04860, CFI10_10000.
